Protein glycosylation in Melopsittacus undulatus

Class: Protein modification. Proteins placed by automatic annotation (unreviewed entries).

Member: alpha-1,3-mannosyl-glycoprotein 2-beta-N-acetylglucosaminyltransferase (EC 2.4.1.101). Genes: LOC101871710 (A0A8C6N7W2)
  N(4)-(alpha-D-Man-(1->3)-[alpha-D-Man-(1->3)-[alpha-D-Man-(1->6)]-alpha-D-Man-(1->6)]-beta-D-Man-(1->4)-beta-D-GlcNAc-(1->4)-beta-D-GlcNAc)-L-asparaginyl-[protein] (N-glucan mannose isomer 5A1,2) + UDP-N-acetyl-alpha-D-glucosamine = N(4)-{beta-D-GlcNAc-(1->2)-alpha-D-Man-(1->3)-[alpha-D-Man-(1->3)-[alpha-D-Man-(1->6)]-alpha-D-Man-(1->6)]-beta-D-Man-(1->4)-beta-D-GlcNAc-(1->4)-beta-D-GlcNAc}-L-asparaginyl-[protein] + UDP + H(+) [RHEA:11456]
Member: alpha-1,6-mannosyl-glycoprotein 2-beta-N-acetylglucosaminyltransferase (EC 2.4.1.143). Genes: ENSMUNG00000006460.2 (A0A8C6NA34)
  an N(4)-{beta-D-GlcNAc-(1->2)-alpha-D-Man-(1->3)-[alpha-D-Man-(1->6)]-beta-D-Man-(1->4)-beta-D-GlcNAc-(1->4)-beta-D-GlcNAc}-L-asparaginyl-[protein] + UDP-N-acetyl-alpha-D-glucosamine = N(4)-{beta-D-GlcNAc-(1->2)-alpha-D-Man-(1->3)-[beta-D-GlcNAc-(1->2)-alpha-D-Man-(1->6)]-beta-D-Man-(1->4)-beta-D-GlcNAc-(1->4)-beta-D-GlcNAc}-L-asparaginyl-[protein] + UDP + H(+) [RHEA:12941]
Member: glycoprotein 6-alpha-L-fucosyltransferase (EC 2.4.1.68). Genes: LOC101877858 (A0A8C6JXP2)
  N(4)-{beta-D-GlcNAc-(1->2)-alpha-D-Man-(1->3)-[beta-D-GlcNAc-(1->2)-alpha-D-Man-(1->6)]-beta-D-Man-(1->4)-beta-D-GlcNAc-(1->4)-beta-D-GlcNAc}-L-asparaginyl-[protein] + GDP-beta-L-fucose = an N(4)-{beta-D-GlcNAc-(1->2)-alpha-D-Man-(1->3)-[beta-D-GlcNAc-(1->2)-alpha-D-Man-(1->6)]-beta-D-Man-(1->4)-beta-D-GlcNAc-(1->4)-[alpha-L-Fuc-(1->6)]-beta-D-GlcNAc}-L-asparaginyl-[protein] + GDP + H(+) [RHEA:12985]
Member: UDP-N-acetylglucosamine--dolichyl-phosphate N-acetylglucosaminephosphotransferase (EC 2.7.8.15). Genes: ENSMUNG00000009851.2 (A0A8C6JH54)
  a di-trans,poly-cis-dolichyl phosphate + UDP-N-acetyl-alpha-D-glucosamine = an N-acetyl-alpha-D-glucosaminyl-diphospho-di-trans,poly-cis-dolichol + UMP [RHEA:13289]
Member: dolichyldiphosphatase (EC 3.6.1.43). Genes: LOC101875882 (A0A8C6JCE5)
  a di-trans,poly-cis-dolichyl diphosphate + H2O = a di-trans,poly-cis-dolichyl phosphate + phosphate + H(+) [RHEA:14385]
Member: xylosylprotein 4-beta-galactosyltransferase (EC 2.4.1.133). Genes: LOC101881020 (A0A8C6NCA5)
  3-O-(beta-D-xylosyl)-L-seryl-[protein] + UDP-alpha-D-galactose = 3-O-(beta-D-galactosyl-(1->4)-beta-D-xylosyl)-L-seryl-[protein] + UDP + H(+) [RHEA:15297]
Member: alpha-1,6-mannosyl-glycoprotein 6-beta-N-acetylglucosaminyltransferase (EC 2.4.1.155). Genes: LOC101877584 (A0A8C6INC6), LOC101878727 (A0A8C6JK26)
  N(4)-{beta-D-GlcNAc-(1->2)-[beta-D-GlcNAc-(1->4)]-alpha-D-Man-(1->3)-[beta-D-GlcNAc-(1->2)-alpha-D-Man-(1->6)]-beta-D-Man-(1->4)-beta-D-GlcNAc-(1->4)-beta-D-GlcNAc}-L-asparaginyl-[protein] + UDP-N-acetyl-alpha-D-glucosamine = N(4)-{beta-D-GlcNAc-(1->2)-[beta-D-GlcNAc-(1->4)]-alpha-D-Man-(1->3)-[beta-D-GlcNAc-(1->2)-[beta-D-GlcNAc-(1->6)]-alpha-D-Man-(1->6)]-beta-D-Man-(1->4)-beta-D-GlcNAc-(1->4)-beta-D-GlcNAc}-L-asparaginyl-[protein] + UDP + H(+) [RHEA:16921]
Member: dolichyl-phosphate-mannose--protein mannosyltransferase (EC 2.4.1.109). Genes: LOC101871453 (A0A8C6JD87)
  a di-trans,poly-cis-dolichyl beta-D-mannosyl phosphate + L-seryl-[protein] = 3-O-(alpha-D-mannosyl)-L-seryl-[protein] + a di-trans,poly-cis-dolichyl phosphate + H(+) [RHEA:17377]
  a di-trans,poly-cis-dolichyl beta-D-mannosyl phosphate + L-threonyl-[protein] = 3-O-(alpha-D-mannosyl)-L-threonyl-[protein] + a di-trans,poly-cis-dolichyl phosphate + H(+) [RHEA:53396]
Member: N-acetyllactosamine synthase (EC 2.4.1.90). Genes: LOC101877614 (A0A8C6IZ87), LOC101877238 (A0A8C6JFL7), LOC101872707 (A0A8C6JNI6)
  N-acetyl-D-glucosamine + UDP-alpha-D-galactose = beta-D-galactosyl-(1->4)-N-acetyl-D-glucosamine + UDP + H(+) [RHEA:17745]
Member: dolichyl-phosphate beta-D-mannosyltransferase (EC 2.4.1.83). Genes: LOC101870884 (A0A8C6J304)
  a di-trans,poly-cis-dolichyl phosphate + GDP-alpha-D-mannose = a di-trans,poly-cis-dolichyl beta-D-mannosyl phosphate + GDP [RHEA:21184]
Member: dolichyl-diphosphooligosaccharide--protein glycotransferase (EC 2.4.99.18). Genes: LOC101871533 (A0A8C6IQL2), LOC101869743 (A0A8C6JN28)
  a di-trans,poly-cis-dolichyl diphosphooligosaccharide + L-asparaginyl-[protein] = N(4)-(oligosaccharide-(1->4)-N-acetyl-beta-D-glucosaminyl-(1->4)-N-acetyl-beta-D-glucosaminyl)-L-asparaginyl-[protein] + a di-trans,poly-cis-dolichyl diphosphate + H(+) [RHEA:22980]
Member: galactosylgalactosylxylosylprotein 3-beta-glucuronosyltransferase (EC 2.4.1.135). Genes: LOC101877945 (A0A8C6J2D7), LOC101873471 (A0A8C6JLC6), LOC101869251 (A0A8C6JUY9)
  3-O-(beta-D-galactosyl-(1->3)-beta-D-galactosyl-(1->4)-beta-D-xylosyl)-L-seryl-[protein] + UDP-alpha-D-glucuronate = 3-O-(beta-D-GlcA-(1->3)-beta-D-Gal-(1->3)-beta-D-Gal-(1->4)-beta-D-Xyl)-L-seryl-[protein] + UDP + H(+) [RHEA:24168]
Member: GDP-Man:Man2GlcNAc2-PP-dolichol alpha-1,6-mannosyltransferase (EC 2.4.1.257); GDP-Man:Man1GlcNAc2-PP-dolichol alpha-1,3-mannosyltransferase (EC 2.4.1.132). Genes: LOC117438326 (A0A8C6IWH0)
  an alpha-D-Man-(1->3)-beta-D-Man-(1->4)-beta-D-GlcNAc-(1->4)-alpha-D-GlcNAc-diphospho-di-trans,poly-cis-dolichol + GDP-alpha-D-mannose = an alpha-D-Man-(1->3)-[alpha-D-Man-(1->6)]-beta-D-Man-(1->4)-beta-D-GlcNAc-(1->4)-alpha-D-GlcNAc-diphospho-di-trans,poly-cis-dolichol + GDP + H(+) [RHEA:29519]
  a beta-D-Man-(1->4)-beta-D-GlcNAc-(1->4)-alpha-D-GlcNAc-diphospho-di-trans,poly-cis-dolichol + GDP-alpha-D-mannose = an alpha-D-Man-(1->3)-beta-D-Man-(1->4)-beta-D-GlcNAc-(1->4)-alpha-D-GlcNAc-diphospho-di-trans,poly-cis-dolichol + GDP + H(+) [RHEA:29515]
  an alpha-D-Man-(1->6)-beta-D-Man-(1->4)-beta-D-GlcNAc-(1->4)-alpha-D-GlcNAc-diphospho-di-trans,poly-cis-dolichol + GDP-alpha-D-mannose = an alpha-D-Man-(1->3)-[alpha-D-Man-(1->6)]-beta-D-Man-(1->4)-beta-D-GlcNAc-(1->4)-alpha-D-GlcNAc-diphospho-di-trans,poly-cis-dolichol + GDP + H(+) [RHEA:79027]
  a beta-D-Man-(1->4)-beta-D-GlcNAc-(1->4)-alpha-D-GlcNAc-diphospho-di-trans,poly-cis-dolichol + GDP-alpha-D-mannose = an alpha-D-Man-(1->6)-beta-D-Man-(1->4)-beta-D-GlcNAc-(1->4)-alpha-D-GlcNAc-diphospho-di-trans,poly-cis-dolichol + GDP + H(+) [RHEA:79023]
Member: GDP-Man:Man3GlcNAc2-PP-dolichol alpha-1,2-mannosyltransferase (EC 2.4.1.131). Genes: LOC101881692 (A0A8C6JMT3)
  an alpha-D-Man-(1->3)-[alpha-D-Man-(1->6)]-beta-D-Man-(1->4)-beta-D-GlcNAc-(1->4)-alpha-D-GlcNAc-diphospho-di-trans,poly-cis-dolichol + 2 GDP-alpha-D-mannose = an alpha-D-Man-(1->2)-alpha-D-Man-(1->2)-alpha-D-Man-(1->3)-[alpha-D-Man-(1->6)]-beta-D-Man-(1->4)-beta-D-GlcNAc-(1->4)-alpha-D-GlcNAc-diphospho-di-trans,poly-cis-dolichol + 2 GDP + 2 H(+) [RHEA:29523]
Member: dolichyl-P-Man:Man5GlcNAc2-PP-dolichol alpha-1,3-mannosyltransferase (EC 2.4.1.258). Genes: LOC101874109 (A0A8C6JEV3)
  an alpha-D-Man-(1->2)-alpha-D-Man-(1->2)-alpha-D-Man-(1->3)-[alpha-D-Man-(1->6)]-beta-D-Man-(1->4)-beta-D-GlcNAc-(1->4)-alpha-D-GlcNAc-diphospho-di-trans,poly-cis-dolichol + a di-trans,poly-cis-dolichyl beta-D-mannosyl phosphate = an alpha-D-Man-(1->2)-alpha-D-Man-(1->2)-alpha-D-Man-(1->3)-[alpha-D-Man-(1->3)-alpha-D-Man-(1->6)]-beta-D-Man-(1->4)-beta-D-GlcNAc-(1->4)-alpha-D-GlcNAc-diphospho-di-trans,poly-cis-dolichol + a di-trans,poly-cis-dolichyl phosphate + H(+) [RHEA:29527]
Member: dolichyl-P-Man:Man7GlcNAc2-PP-dolichol alpha-1,6-mannosyltransferase (EC 2.4.1.260). Genes: LOC101877786 (A0A8C6J227)
  an alpha-D-Man-(1->2)-alpha-D-Man-(1->2)-alpha-D-Man-(1->3)-[alpha-D-Man-(1->2)-alpha-D-Man-(1->3)-alpha-D-Man-(1->6)]-beta-D-Man-(1->4)-beta-D-GlcNAc-(1->4)-alpha-D-GlcNAc-diphospho-di-trans,poly-cis-dolichol + a di-trans,poly-cis-dolichyl beta-D-mannosyl phosphate = an alpha-D-Man-(1->2)-alpha-D-Man-(1->2)-alpha-D-Man-(1->3)-[alpha-D-Man-(1->2)-alpha-D-Man-(1->3)-[alpha-D-Man-(1->6)]-alpha-D-Man-(1->6)]-beta-D-Man-(1->4)-beta-D-GlcNAc-(1->4)-alpha-D-GlcNAc-diphospho-di-trans,poly-cis-dolichol + a di-trans,poly-cis-dolichyl phosphate + H(+) [RHEA:29535]
Member: dolichyl-P-Glc:Man9GlcNAc2-PP-dolichol alpha-1,3-glucosyltransferase (EC 2.4.1.267). Genes: LOC101878863 (A0A8C6NDV3)
  an alpha-D-Man-(1->2)-alpha-D-Man-(1->2)-alpha-D-Man-(1->3)-[alpha-D-Man-(1->2)-alpha-D-Man-(1->3)-[alpha-D-Man-(1->2)-alpha-D-Man-(1->6)]-alpha-D-Man-(1->6)]-beta-D-Man-(1->4)-beta-D-GlcNAc-(1->4)-alpha-D-GlcNAc-diphospho-di-trans,poly-cis-dolichol + a di-trans,poly-cis-dolichyl beta-D-glucosyl phosphate = an alpha-D-Glc-(1->3)-alpha-D-Man-(1->2)-alpha-D-Man-(1->2)-alpha-D-Man-(1->3)-[alpha-D-Man-(1->2)-alpha-D-Man-(1->3)-[alpha-D-Man-(1->2)-alpha-D-Man-(1->6)]-alpha-D-Man-(1->6)]-beta-D-Man-(1->4)-beta-D-GlcNAc-(1->4)-alpha-D-GlcNAc-diphospho-di-trans,poly-cis-dolichol + a di-trans,poly-cis-dolichyl phosphate + H(+) [RHEA:30635]
Member: glucosylceramide beta-1,4-galactosyltransferase (EC 2.4.1.274). Genes: LOC101872121 (A0A8C6N932), LOC101881435 (A0A8C6NB20)
  a beta-D-glucosyl-(1<->1')-N-acylsphing-4-enine + UDP-alpha-D-galactose = a beta-D-Gal-(1->4)-beta-D-Glc-(1<->1)-Cer(d18:1(4E)) + UDP + H(+) [RHEA:31495]
Member: protein O-mannose beta-1,4-N-acetylglucosaminyltransferase (EC 2.4.1.312). Genes: LOC101871387 (A0A8C6K8W7)
  3-O-(alpha-D-mannosyl)-L-threonyl-[protein] + UDP-N-acetyl-alpha-D-glucosamine = 3-O-(N-acetyl-beta-D-glucosaminyl-(1->4)-alpha-D-mannosyl)-L-threonyl-[protein] + UDP + H(+) [RHEA:37663]
Member: polypeptide N-acetylgalactosaminyltransferase (EC 2.4.1.41). Genes: LOC101876827 (A0A8C6INF6), LOC101876234 (A0A8C6IXJ0), LOC101880666 (A0A8C6JEV5), LOC101873127 (A0A8C6JI01), LOC101873449 (A0A8C6JYY2), LOC101873614 (A0A8C6K1E8)
  L-threonyl-[protein] + UDP-N-acetyl-alpha-D-galactosamine = a 3-O-[N-acetyl-alpha-D-galactosaminyl]-L-threonyl-[protein] + UDP + H(+) [RHEA:52424]
  L-seryl-[protein] + UDP-N-acetyl-alpha-D-galactosamine = a 3-O-[N-acetyl-alpha-D-galactosaminyl]-L-seryl-[protein] + UDP + H(+) [RHEA:23956]
Member: ditrans,polycis-polyprenyl diphosphate synthase [(2E,6E)-farnesyl diphosphate specific] (EC 2.5.1.87). Genes: LOC101878822 (A0A8C6JNX2)
  n isopentenyl diphosphate + (2E,6E)-farnesyl diphosphate = a di-trans,poly-cis-polyprenyl diphosphate + n diphosphate [RHEA:53008]
Member: dolichyl-phosphate-mannose--protein mannosyltransferase (EC 2.4.1.109). Genes: LOC101871453 (A0A8C6JHJ0), LOC101879865 (A0A8C6JI92)
  a di-trans,poly-cis-dolichyl beta-D-mannosyl phosphate + L-threonyl-[protein] = 3-O-(alpha-D-mannosyl)-L-threonyl-[protein] + a di-trans,poly-cis-dolichyl phosphate + H(+) [RHEA:53396]
  a di-trans,poly-cis-dolichyl beta-D-mannosyl phosphate + L-seryl-[protein] = 3-O-(alpha-D-mannosyl)-L-seryl-[protein] + a di-trans,poly-cis-dolichyl phosphate + H(+) [RHEA:17377]
Member: D-ribitol-5-phosphate cytidylyltransferase (EC 2.7.7.40). Genes: LOC101876632 (A0A8C6INE5)
  D-ribulose 5-phosphate + CTP + H(+) = CDP-D-ribulose + diphosphate [RHEA:53612]
  D-ribose 5-phosphate + CTP + H(+) = CDP-D-ribose + diphosphate [RHEA:53872]
  D-ribitol 5-phosphate + CTP + H(+) = CDP-L-ribitol + diphosphate [RHEA:12456]
Member: D-ribitol-5-phosphate cytidylyltransferase (EC 2.7.7.40). Genes: LOC101876632 (A0A8C6IR11)
  D-ribose 5-phosphate + CTP + H(+) = CDP-D-ribose + diphosphate [RHEA:53872]
  D-ribitol 5-phosphate + CTP + H(+) = CDP-L-ribitol + diphosphate [RHEA:12456]
  D-ribulose 5-phosphate + CTP + H(+) = CDP-D-ribulose + diphosphate [RHEA:53612]
Member. Genes: LOC101881092 (A0A8C6JJF2)
  3-O-(alpha-D-mannosyl)-L-threonyl-[protein] + UDP-N-acetyl-alpha-D-glucosamine = 3-O-(N-acetyl-beta-D-glucosaminyl-(1->2)-alpha-D-mannosyl)-L-threonyl-[protein] + UDP + H(+) [RHEA:54128]
Member. Genes: ENSMUNG00000012119.2 (A0A8C6JTK4)
  an N-acetyl-alpha-neuraminyl-(2->3)-beta-D-galactosyl-(1->4)-N-acetyl-beta-D-glucosaminyl derivative + GDP-beta-L-fucose = an alpha-Neu5Ac-(2->3)-beta-D-Gal-(1->4)-[alpha-L-Fuc-(1->3)]-beta-D-GlcNAc derivative + GDP + H(+) [RHEA:56076]
Member: 4-galactosyl-N-acetylglucosaminide 3-alpha-L-fucosyltransferase (EC 2.4.1.152). Genes: ENSMUNG00000014965.2 (A0A8C6K0L4)
  an N-acetyl-alpha-neuraminyl-(2->3)-beta-D-galactosyl-(1->4)-N-acetyl-beta-D-glucosaminyl derivative + GDP-beta-L-fucose = an alpha-Neu5Ac-(2->3)-beta-D-Gal-(1->4)-[alpha-L-Fuc-(1->3)]-beta-D-GlcNAc derivative + GDP + H(+) [RHEA:56076]
  a beta-D-galactosyl-(1->4)-N-acetyl-beta-D-glucosaminyl derivative + GDP-beta-L-fucose = a beta-D-galactosyl-(1->4)-[alpha-L-fucosyl-(1->3)]-N-acetyl-beta-D-glucosaminyl derivative + GDP + H(+) [RHEA:14257]
  a neolactoside nLc4Cer + GDP-beta-L-fucose = a neolactoside III(3)-alpha-Fuc-nLc4Cer + GDP + H(+) [RHEA:48376]
  an alpha-Neu5Ac-(2->3)-beta-D-Gal-(1->4)-beta-D-GlcNAc-(1->3)-beta-D-Gal-(1->4)-beta-D-GlcNAc derivative + GDP-beta-L-fucose = an alpha-Neu5Ac-(2->3)-beta-D-Gal-(1->4)-beta-D-GlcNAc-(1->3)-beta-D-Gal-(1->4)-[alpha-L-Fuc-(1->3)]-beta-D-GlcNAc derivative + GDP + H(+) [RHEA:68044]
  alpha-D-galactosyl-(1->3)-beta-D-galactosyl-(1->4)-N-acetyl-beta-D-glucosaminyl-(1->3)-beta-D-galactosyl-(1->4)-beta-D-glucosyl-(1<->1')-ceramide + GDP-beta-L-fucose = a neolactoside IV(3)-alpha-Gal,III(3)-alpha-Fuc-nLc4Cer + GDP + H(+) [RHEA:48380]
  beta-D-Gal-(1->4)-beta-D-GlcNAc-(1->3)-beta-D-Gal-(1->4)-D-Glc + GDP-beta-L-fucose = beta-D-Gal-(1->4)-[alpha-L-Fuc-(1->3)]-beta-D-GlcNAc-(1->3)-beta-D-Gal-(1->4)-D-Glc + GDP + H(+) [RHEA:77187]
  alpha-N-glycoloylneuraminosyl-(2->3)-beta-D-galactosyl-(1->4)-N-acetyl-beta-D-glucosaminyl-(1->3)-beta-D-galactosyl-(1->4)-N-acetyl-beta-D-glucosaminyl-(1->3)-beta-D-galactosyl-(1->4)-beta-D-glucosyl-(1<->1')-ceramide + GDP-beta-L-fucose = alpha-N-glycoloylneuraminosyl-(2->3)-beta-D-galactosyl-(1->4)-N-acetyl-beta-D-glucosaminyl-(1->3)-beta-D-galactosyl-(1->4)-[alpha-L-fucosyl-(1->3)]-N-acetyl-beta-D-glucosaminyl-(1->3)-beta-D-galactosyl-(1->4)-beta-D-glucosyl-(1<->1')-ceramide + GDP + H(+) [RHEA:48388]
  an alpha-L-Fuc-(1->2)-beta-D-Gal-(1->4)-beta-D-GlcNAc derivative + GDP-beta-L-fucose = an alpha-L-Fuc-(1->2)-beta-D-Gal-(1->4)-[alpha-L-Fuc-(1->3)]-beta-D-GlcNAc derivative + GDP + H(+) [RHEA:77191]
Member. Genes: LOC101870315 (A0A8C6JSS0), LOC101878819 (A0A8C6JT41)
  N(4)-(alpha-D-Man-(1->2)-alpha-D-Man-(1->2)-alpha-D-Man-(1->3)-[alpha-D-Man-(1->2)-alpha-D-Man-(1->3)-[alpha-D-Man-(1->2)-alpha-D-Man-(1->6)]-alpha-D-Man-(1->6)]-beta-D-Man-(1->4)-beta-D-GlcNAc-(1->4)-beta-D-GlcNAc)-L-asparaginyl-[protein] (N-glucan mannose isomer 9A1,2,3B1,2,3) + UDP-alpha-D-glucose = N(4)-(alpha-D-Glc-(1->3)-alpha-D-Man-(1->2)-alpha-D-Man-(1->2)-alpha-D-Man-(1->3)-[alpha-D-Man-(1->2)-alpha-D-Man-(1->3)-[alpha-D-Man-(1->2)-alpha-D-Man-(1->6)]-alpha-D-Man-(1->6)]-beta-D-Man-(1->4)-beta-D-GlcNAc-(1->4)-beta-D-GlcNAc)-L-asparaginyl-[protein] + UDP + H(+) [RHEA:61304]
Member: peptide-O-fucosyltransferase (EC 2.4.1.221). Genes: LOC101869345 (A0A8C6JKV8)
  L-seryl-[protein] + GDP-beta-L-fucose = 3-O-(alpha-L-fucosyl)-L-seryl-[protein] + GDP + H(+) [RHEA:63644]
  L-threonyl-[protein] + GDP-beta-L-fucose = 3-O-(alpha-L-fucosyl)-L-threonyl-[protein] + GDP + H(+) [RHEA:70491]
Member: peptide-O-fucosyltransferase (EC 2.4.1.221). Genes: LOC101878158 (A0A8C6JJW1), LOC101878428 (A0A8C6N9B6)
  L-threonyl-[protein] + GDP-beta-L-fucose = 3-O-(alpha-L-fucosyl)-L-threonyl-[protein] + GDP + H(+) [RHEA:70491]
  L-seryl-[protein] + GDP-beta-L-fucose = 3-O-(alpha-L-fucosyl)-L-seryl-[protein] + GDP + H(+) [RHEA:63644]
Member: polyprenal reductase (EC 1.3.1.94); 3-oxo-5alpha-steroid 4-dehydrogenase (NADP(+)) (EC 1.3.1.22). Genes: LOC101874696 (A0A8C6N9W4)
  a di-trans,poly-cis-dolichal + NADP(+) = a di-trans,poly-cis-polyprenal + NADPH + H(+) [RHEA:80727]
  androst-4-ene-3,17-dione + NADPH + H(+) = 5alpha-androstan-3,17-dione + NADP(+) [RHEA:50816]
  17beta-hydroxy-5alpha-androstan-3-one + NADP(+) = testosterone + NADPH + H(+) [RHEA:50820]
  a 3-oxo-5alpha-steroid + NADP(+) = a 3-oxo-Delta(4)-steroid + NADPH + H(+) [RHEA:54384]
Other members. Genes: LOC101872298 (A0A8C6IRR9), ENSMUNG00000002189.2 (A0A8C6ITB6), LOC101873197 (A0A8C6IUG3), LOC101874772 (A0A8C6IWR8), LOC101873730 (A0A8C6IXN7), LOC101881871 (A0A8C6J4A9), LOC101875657 (A0A8C6J4R5), LOC101873016 (A0A8C6J5B2), LOC101879970 (A0A8C6J7Y0), LOC101875984 (A0A8C6J9F1), LOC101874157 (A0A8C6JCJ5), LOC101874397 (A0A8C6JFE0), LOC101880904 (A0A8C6JFG4), LOC101874323 (A0A8C6JH19), LOC101869983 (A0A8C6JN51), LOC101872042 (A0A8C6JNE7), ALG8 (A0A8C6JR91), LOC101880755 (A0A8C6JSK3), LOC101881194 (A0A8C6JTD1), LOC101869655 (A0A8C6JZZ4), LOC101875152 (A0A8C6K401), LOC101881126 (A0A8C6N8F8), LOC101877779 (A0A8C6N915), LOC101878883 (A0A8C6N9T9), LOC101869598 (A0A8C6NFS0)
